Nitrate reduction (assimilation) in Arcobacter caeni

Class: Nitrogen metabolism. Proteins placed by automatic annotation (unreviewed entries).

Other members. Genes: B0174_03700 (A0A363D2B4)
